Gut microbiome atlas model msp_0322: Pentose and glucuronate interconversions
Organism: unclassified Ruminococcus (metagenomic species pangenome msp_0322)
19 reactions.
The model file names no subsystems; reactions are grouped by the subsystem or pathway that their identifiers have in BiGG, VMH, KEGG or MetaCyc, so a group may be only a fragment of its pathway.

- UTP + Glucose-1-phosphate <-> PPi + UDP-glucose in the cytosol. UTP:alpha-D-glucose-1-phosphate uridylyltransferase (EC 2.7.7.9), no gene assigned.
- H2O + 2 NAD + UDP-glucose -> 2 NADH + 3 H+ + UDPglucuronate in the cytosol. UDPglucose:NAD+ oxidoreductase (EC 1.1.1.22), no gene assigned.
- NAD + Xylose <-> NADH + H+ + D-Xylonolactone in the cytosol. D-xylose:NAD+ 1-oxidoreductase (EC 1.1.1.175, 1.1.1.121), no gene assigned.
- NADP + Xylose <-> NADPH + H+ + D-Xylonolactone in the cytosol. D-xylose:NADP+ 1-oxidoreductase (EC 1.1.1.179), no gene assigned.
- Xylose <-> D-Lyxulose in the cytosol. D-Xylose ketol-isomerase (EC 5.3.1.5), no gene assigned.
- ATP + D-Lyxulose -> ADP + D-Xylulose5-phosphate in the cytosol. ATP:D-xylulose 5-phosphotransferase (EC 2.7.1.17), no gene assigned.
- L-ribulose-5-phosphate <-> D-Xylulose5-phosphate in the cytosol. L-ribulose-5-phosphate 4-epimerase (EC 5.1.3.4), no gene assigned.
- NADP + Ribitol 5-phosphate <-> NADPH + H+ + D-Ribulose5-phosphate in the cytosol. D-Ribitol-5-phosphate:NADP+ 2-oxidoreductase (EC 1.1.1.137), no gene assigned.
- ATP + D-Ribulose -> ADP + D-Ribulose5-phosphate in the cytosol. ATP:D-ribulose 5-phosphotransferase (EC 2.7.1.16, 2.7.1.47), no gene assigned.
- L-Arabinose <-> L-Ribulose in the cytosol. L-Arabinose ketol-isomerase (EC 5.3.1.4), no gene assigned.
- ATP + L-Ribulose -> ADP + L-ribulose-5-phosphate in the cytosol. ATP:L-ribulose 5-phosphotransferase (EC 2.7.1.16), no gene assigned.
- ATP + L-Lyxulose <-> ADP + L-Xylulose 1-phosphate in the cytosol. ATP:L-rhamnulose 1-phosphotransferase (EC 2.7.1.5), no gene assigned.
- L-Xylulose 1-phosphate -> Glycerone-phosphate + Glycolaldehyde in the cytosol. L-Xylulose 1-phosphate lactaldehyde-lyase (EC 4.1.2.19), no gene assigned.
- CTP + Ribitol 5-phosphate <-> PPi + CDP-ribitol in the cytosol. CTP:D-ribitol-5-phosphate cytidylyltransferase (EC 2.7.7.40), no gene assigned.
- D-Mannonate -> H2O + 2-keto-3-deoxygluconate in the cytosol. D-mannonate hydro-lyase (EC 4.2.1.8), no gene assigned.
- H2O + Digalacturonate -> 2 D-Galacturonate in the cytosol. rxn05122 (EC 3.2.1.67), no gene assigned.
- D-Galacturonate <-> D-Tagaturonate in the cytosol. D-Galacturonate ketol-isomerase (EC 5.3.1.12), no gene assigned.
- H2O + Glucuronide -> Alcohol + Glucuronate in the cytosol. beta-D-Glucuronoside glucuronosohydrolase (EC 3.2.1.31), no gene assigned.
- Glucuronate <-> D-Fructuronate in the cytosol. D-Glucuronate ketol-isomerase (EC 5.3.1.12), no gene assigned.